Lipid IV(A) biosynthesis in Leptospira santarosai str. MOR084

Class: Glycolipid biosynthesis. Proteins placed by automatic annotation (unreviewed entries).

Sub-pathway: lipid IV(A) from (3R)-3-hydroxytetradecanoyl-[acyl-carrier-protein] and UDP-N-acetyl-alpha-D-glucosamine
Step 2 of 6: UDP-3-O-acyl-N-acetylglucosamine deacetylase (EC 3.5.1.108). Genes: lpxC (LEP1GSC179_0520, A0A0E2BLH2)
  a UDP-3-O-[(3R)-3-hydroxyacyl]-N-acetyl-alpha-D-glucosamine + H2O = a UDP-3-O-[(3R)-3-hydroxyacyl]-alpha-D-glucosamine + acetate [RHEA:67816]
Step 6 of 6: tetraacyldisaccharide 4'-kinase (EC 2.7.1.130). Genes: lpxK (LEP1GSC179_1967, A0A0E2BF27)
  a lipid A disaccharide + ATP = a lipid IVA + ADP + H(+) [RHEA:67840]
